L-proline biosynthesis in Novosphingobium guangzhouense

Class: Amino-acid biosynthesis. Proteins placed by automatic annotation (unreviewed entries).

Sub-pathway: L-glutamate 5-semialdehyde from L-glutamate
Step 1 of 2: glutamate 5-kinase (EC 2.7.2.11). Genes: proB (A8V01_10640, A0A2K2FT24)
  L-glutamate + ATP = L-glutamyl 5-phosphate + ADP [RHEA:14877]
Step 2 of 2: glutamate-5-semialdehyde dehydrogenase (EC 1.2.1.41). Genes: proA (A8V01_11530, A0A2K2FSD9)
  L-glutamate 5-semialdehyde + phosphate + NADP(+) = L-glutamyl 5-phosphate + NADPH + H(+) [RHEA:19541]

Sub-pathway: L-proline from L-glutamate 5-semialdehyde
Step 1 of 1: pyrroline-5-carboxylate reductase (EC 1.5.1.2). Genes: proC (A8V01_10615, A0A2K2FSZ9)
  L-proline + NADP(+) = (S)-1-pyrroline-5-carboxylate + NADPH + 2 H(+) [RHEA:14109]
  L-proline + NAD(+) = (S)-1-pyrroline-5-carboxylate + NADH + 2 H(+) [RHEA:14105]
